MapMan bin: RNA processing > pre-mRNA splicing > U2-type-intron-specific major spliceosome > U2 small nuclear ribonucleoprotein particle (snRNP) > pre-mRNA splicing factor (PHF5)
Species: Triticum turgidum
Database: MapMan bin assignment (PLAZA 5.0)
Identifier: 16.2.1.2.5
Parent bin: RNA processing > pre-mRNA splicing > U2-type-intron-specific major spliceosome > U2 small nuclear ribonucleoprotein particle (snRNP)

Genes assigned to this bin (1):
- TRITD7Av1G205190
